# Protein translocation > endoplasmic reticulum > co-translational insertion system > SRP (signal recognition particle) receptor complex > component SR-beta

Organism: Fragaria vesca
Source: MapMan bin assignment (PLAZA 5.0)

Genes assigned to this bin (2):
- FvH4_3g28340
- FvH4_4g10641

Identifier: 23.3.1.2.2
Parent bin: Protein translocation > endoplasmic reticulum > co-translational insertion system > SRP (signal recognition particle) receptor complex
